Agmatine biosynthesis in Pseudomonas laurylsulfativorans

Class: Amine and polyamine biosynthesis. Proteins placed by automatic annotation (unreviewed entries).

Sub-pathway: agmatine from L-arginine
Step 1 of 1: arginine decarboxylase (EC 4.1.1.19). Genes: speA (B0D71_25170, A0A2S3VI48)
  L-arginine + H(+) = agmatine + CO2 [RHEA:17641]
